Tmem170b
Organism: Mus musculus (translated from human by orthology)
Identifier: P86050
Protein name: Transmembrane protein 170B

Regulation collected from pathway and interaction resources:
- Ar (Androgen receptor) regulates transcription of Tmem170b [HTRIdb; PMID 20610535]